Organism: Petunia axillaris
Source: MapMan bin assignment (PLAZA 5.0)

Genes assigned to this bin (1):
- Peaxi162Scf00155g00071

MapMan bin: Protein homeostasis > ubiquitin-proteasome system > ubiquitin-fold protein deconjugation > RUB deconjugation > deneddylase activities > deneddylase (DEN1)
Identifier: 19.2.3.3.2.3
Parent bin: Protein homeostasis > ubiquitin-proteasome system > ubiquitin-fold protein deconjugation > RUB deconjugation > deneddylase activities
